Oxidative Phosphorylation in Franconibacter pulveris DSM 19144
Subsystem of EMBL GEMs Franconibacter pulveris DSM 19144, a genome-scale metabolic model of Franconibacter pulveris DSM 19144. It holds 49 reactions and 77 genes.
The model file names no subsystems; reactions are grouped by the subsystem or pathway that their identifiers have in BiGG, VMH, KEGG or MetaCyc, so a group may be only a fragment of its pathway.

1. ATP synthase (four protons for one ATP) (periplasm) (ATPS4rpp), EC 3.6.3.14
   ADP [cytosol] + Phosphate [cytosol] + 4 H+ [periplasm] -> ATP [cytosol] + 3 H+ [cytosol] + H2O [cytosol]
   Genes: (WP_000429386.1 and WP_024555015.1 and WP_024556854.1 and WP_024556855.1 and WP_024556856.1 and WP_024556857.1 and WP_024556858.1 and WP_024556859.1) or (WP_000429386.1 and WP_024555015.1 and WP_024556854.1 and WP_024556855.1 and WP_024556856.1 and WP_024556857.1 and WP_024556858.1 and WP_024556859.1 and WP_024556860.1)

2. Cytochrome oxidase bd (ubiquinol-8: 2 protons) (CYTBD)
   2 H+ [cytosol] + 0.5 O2 [cytosol] + Ubiquinol-8 [cytosol] -> H2O [cytosol] + Ubiquinone-8 [cytosol] + 2 H+ [extracellular space]
   Genes: WP_024557134.1 and WP_024560335.1

3. Cytochrome oxidase bd (ubiquinol-8: 2 protons) (periplasm) (CYTBDpp)
   2 H+ [cytosol] + 0.5 O2 [cytosol] + Ubiquinol-8 [cytosol] -> H2O [cytosol] + Ubiquinone-8 [cytosol] + 2 H+ [periplasm]
   Genes: (WP_024557134.1 and WP_024560335.1) or (WP_024557535.1 and WP_024560777.1)

4. Cytochrome oxidase bo3 (ubiquinol-8: 2.5 protons) (CYTBO3)
   2.5 H+ [cytosol] + 0.5 O2 [cytosol] + Ubiquinol-8 [cytosol] -> H2O [cytosol] + Ubiquinone-8 [cytosol] + 2.5 H+ [extracellular space]
   Genes: WP_024557445.1 and WP_024557446.1 and WP_024557447.1 and WP_034882051.1

5. Cytochrome oxidase bo3 (ubiquinol-8: 4 protons) (periplasm) (CYTBO3_4pp)
   4 H+ [cytosol] + 0.5 O2 [cytosol] + Ubiquinol-8 [cytosol] -> H2O [cytosol] + Ubiquinone-8 [cytosol] + 4 H+ [periplasm]
   Genes: WP_024557445.1 and WP_024557446.1 and WP_024557447.1 and WP_034882051.1

6. Formate dehydrogenase (quinone-8: 2 protons) (FDH2), EC 1.2.2.1
   Formate [cytosol] + 3 H+ [cytosol] + Ubiquinone-8 [cytosol] -> CO2 [cytosol] + Ubiquinol-8 [cytosol] + 2 H+ [extracellular space]
   Genes: WP_081708413.1 or (WP_024556775.1 and WP_024556776.1 and WP_024560315.1) or (WP_024557775.1 and WP_024559878.1 and WP_024559879.1)

7. Formate dehydrogenase (quinone-8) (periplasm) (FDH4pp)
   2 H+ [cytosol] + Ubiquinone-8 [cytosol] + Formate [periplasm] -> Ubiquinol-8 [cytosol] + CO2 [periplasm] + H+ [periplasm]
   Genes: (WP_024559879.1 and WP_024560315.1) or (WP_024556775.1 and WP_024556776.1 and WP_024560315.1) or (WP_024556776.1 and WP_024559879.1 and WP_024560315.1) or (WP_024557775.1 and WP_024559878.1 and WP_024559879.1) or (WP_024557775.1 and WP_024559878.1 and WP_024559880.1)

8. Formate dehydrogenase (quinone-8) (periplasm) (FDH4pp_1), EC 1.2.2.1
   2 H+ [cytosol] + Ubiquinone-8 [cytosol] + Formate [periplasm] -> CO2 [cytosol] + Ubiquinol-8 [cytosol] + H+ [periplasm]
   Genes: (WP_024556775.1 and WP_024556776.1 and WP_024560315.1) or (WP_024557775.1 and WP_024559878.1 and WP_024559879.1)

9. Glycerol-3-phosphate dehydrogenase (ubiquinone-8) (G3PD5)
   Glycerol 3-phosphate + Ubiquinone-8 -> Dihydroxyacetone phosphate + Ubiquinol-8  (cytosol)
   Genes: WP_024557027.1

10. Glucose dehydrogenase (ubiquinone-8 as acceptor) (GLCDe)
   Ubiquinone-8 [cytosol] + D-Glucose [extracellular space] + H2O [extracellular space] -> Ubiquinol-8 [cytosol] + D-Gluconate [extracellular space] + H+ [extracellular space]
   Genes: WP_024560659.1

11. Glucose dehydrogenase (ubiquinone-8 as acceptor) (periplasm) (GLCDpp)
   Ubiquinone-8 [cytosol] + D-Glucose [periplasm] + H2O [periplasm] -> Ubiquinol-8 [cytosol] + D-Gluconate [periplasm] + H+ [periplasm]
   Genes: WP_024559648.1 or WP_024560659.1

12. Hydrogenase (ubiquinone-8: 2 protons) (HYD1)
   2 H+ [cytosol] + H2 [cytosol] + Ubiquinone-8 [cytosol] -> Ubiquinol-8 [cytosol] + 2 H+ [extracellular space]
   Genes: WP_024559359.1 and WP_024559362.1 and WP_024559363.1 and WP_024559364.1 and WP_024561361.1 and WP_024561362.1

13. Hydrogenase (ubiquinone-8: 2 protons) (periplasm) (HYD1pp)
   2 H+ [cytosol] + H2 [cytosol] + Ubiquinone-8 [cytosol] -> Ubiquinol-8 [cytosol] + 2 H+ [periplasm]
   Genes: WP_024559359.1 and WP_024559362.1 and WP_024559363.1 and WP_024559364.1 and WP_024561361.1 and WP_024561362.1

14. D-lactate dehydrogenase (LDH_D2)
   D-Lactate + Ubiquinone-8 -> Pyruvate + Ubiquinol-8  (cytosol)
   Genes: WP_024556339.1

15. Pyruvate oxidase (POX)
   H2O + Pyruvate + Ubiquinone-8 -> Acetate + CO2 + Ubiquinol-8  (cytosol)
   Genes: WP_024561484.1

16. L-Lactate dehydrogenase (ubiquinone) (L_LACD2), EC 1.1.2.3
   L-Lactate + Ubiquinone-8 -> Pyruvate + Ubiquinol-8  (cytosol)
   Genes: WP_024556749.1

17. NADH dehydrogenase (ubiquinone-8 & 3 protons) (NADH16), EC 1.6.5.3
   4 H+ [cytosol] + Nicotinamide adenine dinucleotide - reduced [cytosol] + Ubiquinone-8 [cytosol] -> Nicotinamide adenine dinucleotide [cytosol] + Ubiquinol-8 [cytosol] + 3 H+ [extracellular space]
   Genes: WP_024552772.1 and WP_024556226.1 and WP_024556227.1 and WP_024556228.1 and WP_024556229.1 and WP_024556230.1 and WP_024556231.1 and WP_024556232.1 and WP_024556233.1 and WP_024556234.1 and WP_024560395.1 and WP_034882306.1 and WP_034882361.1

18. NADH dehydrogenase (ubiquinone-8 & 3 protons) (periplasm) (NADH16pp), EC 1.6.5.3
   4 H+ [cytosol] + Nicotinamide adenine dinucleotide - reduced [cytosol] + Ubiquinone-8 [cytosol] -> Nicotinamide adenine dinucleotide [cytosol] + Ubiquinol-8 [cytosol] + 3 H+ [periplasm]
   Genes: WP_024552772.1 and WP_024556226.1 and WP_024556227.1 and WP_024556228.1 and WP_024556229.1 and WP_024556230.1 and WP_024556231.1 and WP_024556232.1 and WP_024556233.1 and WP_024556234.1 and WP_024560395.1 and WP_034882306.1 and WP_034882361.1

19. NADH dehydrogenase (ubiquinone-8 ) (NADH5)
   H+ + Nicotinamide adenine dinucleotide - reduced + Ubiquinone-8 -> Nicotinamide adenine dinucleotide + Ubiquinol-8  (cytosol)
   Genes: WP_024556719.1

20. NADPH Quinone Reductase (Ubiquinone-8) (NADPHQR2)
   H+ + Nicotinamide adenine dinucleotide phosphate - reduced + Ubiquinone-8 -> Nicotinamide adenine dinucleotide phosphate + Ubiquinol-8  (cytosol)
   Genes: WP_024556577.1 or WP_024557306.1 or WP_024561059.1

21. NAD transhydrogenase (NADTRHD), EC 1.6.1.3
   Nicotinamide adenine dinucleotide + Nicotinamide adenine dinucleotide phosphate - reduced -> Nicotinamide adenine dinucleotide - reduced + Nicotinamide adenine dinucleotide phosphate  (cytosol)
   Genes: WP_024557937.1 or (WP_024557635.1 and WP_024561739.1)

22. Nitrate reductase (Ubiquinol-8) (NO3R1)
   2 H+ [cytosol] + Nitrate [cytosol] + Ubiquinol-8 [cytosol] -> H2O [cytosol] + Nitrite [cytosol] + Ubiquinone-8 [cytosol] + 2 H+ [extracellular space]
   Genes: WP_024559773.1 and WP_024559774.1 and WP_024559775.1 and WP_024559776.1

23. Nitrite Reductase (NADH) (NTRIR2x), EC 1.7.1.4
   5 H+ + 3 Nicotinamide adenine dinucleotide - reduced + Nitrite -> 2 H2O + 3 Nicotinamide adenine dinucleotide + Ammonium  (cytosol)
   Genes: WP_024558177.1 and WP_024558178.1

24. Nitrate reductase (Ubiquinol-8) (periplasm) (NO3R1pp)
   2 H+ [cytosol] + Nitrate [cytosol] + Ubiquinol-8 [cytosol] -> H2O [cytosol] + Nitrite [cytosol] + Ubiquinone-8 [cytosol] + 2 H+ [periplasm]
   Genes: WP_024559773.1 and WP_024559774.1 and WP_024559775.1 and WP_024559776.1

25. QRr
   H+ + Nicotinamide adenine dinucleotide phosphate - reduced + Ubiquinone -> Nicotinamide adenine dinucleotide phosphate + Ubiquinol  (cytosol)
   Genes: WP_024556406.1

26. Succinate dehyrdogenase (SUCD4)
   Flavin adenine dinucleotide reduced + Ubiquinone-8 -> Flavin adenine dinucleotide oxidized + Ubiquinol-8  (cytosol)
   Genes: WP_024557138.1 and WP_024557139.1 and WP_024557140.1 and WP_024557141.1

27. NAD(P) transhydrogenase (THD2), EC 1.6.1.1
   Nicotinamide adenine dinucleotide - reduced [cytosol] + Nicotinamide adenine dinucleotide phosphate [cytosol] + 2 H+ [extracellular space] -> 2 H+ [cytosol] + Nicotinamide adenine dinucleotide [cytosol] + Nicotinamide adenine dinucleotide phosphate - reduced [cytosol]
   Genes: WP_024557635.1 and WP_024561739.1

28. NAD(P) transhydrogenase (periplasm) (THD2pp), EC 1.6.1.1
   Nicotinamide adenine dinucleotide - reduced [cytosol] + Nicotinamide adenine dinucleotide phosphate [cytosol] + 2 H+ [periplasm] -> 2 H+ [cytosol] + Nicotinamide adenine dinucleotide [cytosol] + Nicotinamide adenine dinucleotide phosphate - reduced [cytosol]
   Genes: WP_024557635.1 and WP_024561739.1

29. Thioredoxin reductase (NADPH) (TRDR), EC 1.8.1.9
   H+ + Nicotinamide adenine dinucleotide phosphate - reduced + Oxidized thioredoxin -> Nicotinamide adenine dinucleotide phosphate + Reduced thioredoxin  (cytosol)
   Genes: WP_024555471.1 or WP_024556601.1 or WP_081708440.1 or (WP_002437994.1 and WP_081708440.1) or (WP_024556601.1 and WP_081708440.1)

30. Cytochrome oxidase bd (menaquinol-8: 2 protons) (periplasm) (CYTBD2pp)
   2 H+ [cytosol] + Menaquinol 8 [cytosol] + 0.5 O2 [cytosol] -> H2O [cytosol] + Menaquinone 8 [cytosol] + 2 H+ [periplasm]
   Genes: WP_024557134.1 and WP_024560335.1

31. Formate Dehydrogenase (menaquinone-8: 2 protons) (FDH3), EC 1.2.2.1
   Formate [cytosol] + 3 H+ [cytosol] + Menaquinone 8 [cytosol] -> CO2 [cytosol] + Menaquinol 8 [cytosol] + 2 H+ [extracellular space]
   Genes: (WP_024556775.1 and WP_024556776.1 and WP_024560315.1) or (WP_024557775.1 and WP_024559878.1 and WP_024559879.1)

32. Nitrate reductase (Menaquinol-8) (NO3R2)
   2 H+ [cytosol] + Menaquinol 8 [cytosol] + Nitrate [cytosol] -> H2O [cytosol] + Menaquinone 8 [cytosol] + Nitrite [cytosol] + 2 H+ [extracellular space]
   Genes: WP_024559773.1 and WP_024559774.1 and WP_024559775.1 and WP_024559776.1

33. Formate Dehydrogenase (menaquinone-8) (periplasm) (FDH5pp)
   2 H+ [cytosol] + Menaquinone 8 [cytosol] + Formate [periplasm] -> Menaquinol 8 [cytosol] + CO2 [periplasm] + H+ [periplasm]
   Genes: (WP_024556775.1 and WP_024556776.1 and WP_024560315.1) or (WP_024556776.1 and WP_024559879.1 and WP_024560315.1) or (WP_024557775.1 and WP_024559878.1 and WP_024559879.1) or (WP_024557775.1 and WP_024559878.1 and WP_024559880.1)

34. Nitrate reductase (Menaquinol-8) (periplasm) (NO3R2pp)
   2 H+ [cytosol] + Menaquinol 8 [cytosol] + Nitrate [cytosol] -> H2O [cytosol] + Menaquinone 8 [cytosol] + Nitrite [cytosol] + 2 H+ [periplasm]
   Genes: WP_024559773.1 and WP_024559774.1 and WP_024559775.1 and WP_024559776.1

35. Formate Dehydrogenase (menaquinone-8) (periplasm) (FDH5pp_1), EC 1.2.2.1
   2 H+ [cytosol] + Menaquinone 8 [cytosol] + Formate [periplasm] -> CO2 [cytosol] + Menaquinol 8 [cytosol] + H+ [periplasm]
   Genes: (WP_024556775.1 and WP_024556776.1 and WP_024560315.1) or (WP_024557775.1 and WP_024559878.1 and WP_024559879.1)

36. L-Lactate dehydrogenase (menaquinone) (L_LACD3), EC 1.1.2.3
   L-Lactate + Menaquinone 8 -> Menaquinol 8 + Pyruvate  (cytosol)
   Genes: WP_024556749.1

37. NADH dehydrogenase (menaquinone-8 & 0 protons) (NADH10)
   H+ + Menaquinone 8 + Nicotinamide adenine dinucleotide - reduced -> Menaquinol 8 + Nicotinamide adenine dinucleotide  (cytosol)
   Genes: WP_024556719.1 or WP_024556935.1

38. NADH dehydrogenase (menaquinone-8 & 3 protons) (periplasm) (NADH17pp), EC 1.6.5.3
   4 H+ [cytosol] + Menaquinone 8 [cytosol] + Nicotinamide adenine dinucleotide - reduced [cytosol] -> Menaquinol 8 [cytosol] + Nicotinamide adenine dinucleotide [cytosol] + 3 H+ [periplasm]
   Genes: WP_024552772.1 and WP_024556226.1 and WP_024556227.1 and WP_024556228.1 and WP_024556229.1 and WP_024556230.1 and WP_024556231.1 and WP_024556232.1 and WP_024556233.1 and WP_024556234.1 and WP_024560395.1 and WP_034882306.1 and WP_034882361.1

39. NADH dehydrogenase (menaquinone-8 & 2 protons) (NADH7), EC 1.6.5.3
   3 H+ [cytosol] + Menaquinone 8 [cytosol] + Nicotinamide adenine dinucleotide - reduced [cytosol] -> Menaquinol 8 [cytosol] + Nicotinamide adenine dinucleotide [cytosol] + 2 H+ [extracellular space]
   Genes: WP_024552772.1 and WP_024556226.1 and WP_024556227.1 and WP_024556228.1 and WP_024556229.1 and WP_024556230.1 and WP_024556231.1 and WP_024556232.1 and WP_024556233.1 and WP_024556234.1 and WP_024560395.1 and WP_034882306.1 and WP_034882361.1

40. NADPH Quinone Reductase (Menaquinone-8) (NADPHQR3)
   H+ + Menaquinone 8 + Nicotinamide adenine dinucleotide phosphate - reduced -> Menaquinol 8 + Nicotinamide adenine dinucleotide phosphate  (cytosol)
   Genes: WP_024556577.1 or WP_024556935.1 or WP_024561059.1

41. Dimethyl sulfoxide reductase (Demethylmenaquinol 8) (periplasm) (DMSOR2pp)
   2-Demethylmenaquinol 8 [cytosol] + Dimethyl sulfoxide [periplasm] -> 2-Demethylmenaquinone 8 [cytosol] + Dimethyl sulfide [periplasm] + H2O [periplasm]

42. NADH dehydrogenase (demethylmenaquinone-8 & 3 protons) (periplasm) (NADH18pp), EC 1.6.5.3
   2-Demethylmenaquinone 8 [cytosol] + 4 H+ [cytosol] + Nicotinamide adenine dinucleotide - reduced [cytosol] -> 2-Demethylmenaquinol 8 [cytosol] + Nicotinamide adenine dinucleotide [cytosol] + 3 H+ [periplasm]
   Genes: WP_024552772.1 and WP_024556226.1 and WP_024556227.1 and WP_024556228.1 and WP_024556229.1 and WP_024556230.1 and WP_024556231.1 and WP_024556232.1 and WP_024556233.1 and WP_024556234.1 and WP_024560395.1 and WP_034882306.1 and WP_034882361.1

43. Tetrathionate Dehydrogenase Demethylmenaquinol 8 periplasm (TETDHpp2)
   2-Demethylmenaquinol 8 [cytosol] + Tetrathionate [periplasm] -> 2-Demethylmenaquinone 8 [cytosol] + 2 H+ [periplasm] + 2 Thiosulfate [periplasm]

44. NADH dehydrogenase (demethylmenaquinone-8 & 2.8 protons) (NADH8), EC 1.6.5.3
   2-Demethylmenaquinone 8 [cytosol] + 3.8 H+ [cytosol] + Nicotinamide adenine dinucleotide - reduced [cytosol] -> 2-Demethylmenaquinol 8 [cytosol] + Nicotinamide adenine dinucleotide [cytosol] + 2.8 H+ [extracellular space]
   Genes: WP_024552772.1 and WP_024556226.1 and WP_024556227.1 and WP_024556228.1 and WP_024556229.1 and WP_024556230.1 and WP_024556231.1 and WP_024556232.1 and WP_024556233.1 and WP_024556234.1 and WP_024560395.1 and WP_034882306.1 and WP_034882361.1

45. Trimethylamine N-oxide reductase (demethylmenaquinol 8) (periplasm) (TMAOR2pp)
   2-Demethylmenaquinol 8 [cytosol] + H+ [periplasm] + Trimethylamine N-oxide [periplasm] -> 2-Demethylmenaquinone 8 [cytosol] + H2O [periplasm] + Trimethylamine [periplasm]

46. NADH dehydrogenase (demethylmenaquinone-8 & 0 protons) (NADH9)
   2-Demethylmenaquinone 8 + H+ + Nicotinamide adenine dinucleotide - reduced -> 2-Demethylmenaquinol 8 + Nicotinamide adenine dinucleotide  (cytosol)
   Genes: WP_024556719.1

47. NADPH Quinone Reductase (2-Demethylmenaquinone-8) (NADPHQR4)
   2-Demethylmenaquinone 8 + H+ + Nicotinamide adenine dinucleotide phosphate - reduced -> 2-Demethylmenaquinol 8 + Nicotinamide adenine dinucleotide phosphate  (cytosol)
   Genes: WP_024556577.1 or WP_024561059.1

48. Fumarate reductase (FRD7)
   Fumarate + Ubiquinol-8 -> Ubiquinone-8 + Succinate  (cytosol)
   Genes: WP_024557230.1 and WP_024557231.1 and WP_024557232.1 and WP_024560642.1

49. Succinate dehydrogenase (irreversible) (SUCDi)
   Ubiquinone-8 + Succinate -> Fumarate + Ubiquinol-8  (cytosol)
   Genes: WP_024557138.1 and WP_024557139.1 and WP_024557140.1 and WP_024557141.1

Genes: WP_000429386.1, WP_024555015.1, WP_024556854.1, WP_024556855.1, WP_024556856.1, WP_024556857.1, WP_024556858.1, WP_024556859.1, WP_024556860.1, WP_024557134.1, WP_024560335.1, WP_024557535.1, WP_024560777.1, WP_024557445.1, WP_024557446.1, WP_024557447.1, WP_034882051.1, WP_081708413.1, WP_024556775.1, WP_024556776.1, WP_024560315.1, WP_024557775.1, WP_024559878.1, WP_024559879.1, WP_024559880.1, WP_024557230.1, WP_024557231.1, WP_024557232.1, WP_024560642.1, WP_024557027.1, WP_024560659.1, WP_024559648.1, WP_024559359.1, WP_024559362.1, WP_024559363.1, WP_024559364.1, WP_024561361.1, WP_024561362.1, WP_024556339.1, WP_024556749.1, WP_024556719.1, WP_024556935.1, WP_024552772.1, WP_024556226.1, WP_024556227.1, WP_024556228.1, WP_024556229.1, WP_024556230.1, WP_024556231.1, WP_024556232.1, WP_024556233.1, WP_024556234.1, WP_024560395.1, WP_034882306.1, WP_034882361.1, WP_024556577.1, WP_024557306.1, WP_024561059.1, WP_024557937.1, WP_024557635.1, WP_024561739.1, WP_024559773.1, WP_024559774.1, WP_024559775.1, WP_024559776.1, WP_024558177.1, WP_024558178.1, WP_024561484.1, WP_024556406.1, WP_024557138.1, WP_024557139.1, WP_024557140.1, WP_024557141.1, WP_024555471.1, WP_024556601.1, WP_081708440.1, WP_002437994.1